Organism: Miscanthus sinensis
Source: MapMan bin assignment (PLAZA 5.0)

DNA wrapping (86):
Misin01G003900, Misin01G081300, Misin01G100300, Misin01G266100, Misin01G281600, Misin01G295300, Misin01G328100, Misin01G396800, Misin01G396900, Misin01G506300, Misin02G073400, Misin02G087400, Misin02G260200, Misin02G269900, Misin02G284900, Misin02G321500, Misin02G383800, Misin02G406200, Misin02G406300, Misin02G485900, Misin03G052400, Misin03G177400, Misin03G177700, Misin03G236700, Misin03G256900,
Misin03G288100, Misin03G308600, Misin04G131200, Misin04G195200, Misin04G195500, Misin04G259500, Misin04G312800, Misin04G312900, Misin04G382600, Misin05G045500, Misin05G051000, Misin05G069100, Misin05G071200, Misin05G071300, Misin05G345600, Misin06G039100, Misin06G073200, Misin06G175400, Misin06G206700, Misin06G279900, Misin06G314800, Misin06G317300, Misin06G324500, Misin07G216700, Misin07G217200,
Misin07G394400, Misin07G448500, Misin07G462500, Misin08G174400, Misin08G191300, Misin08G243100, Misin10G144900, Misin10G147200, Misin11G075300, Misin11G103200, Misin11G184900, Misin12G080200, Misin12G100100, Misin12G191800, Misin13G127200, Misin14G104200, Misin15G076200, Misin15G109000, Misin15G124100, Misin16G004100, Misin16G030900, Misin16G165700, Misin16G168600, Misin17G019100, Misin17G161600,
Misin17G162200, Misin17G178000, Misin18G015900, Misin18G050100, Misin19G021900, Misin19G031500, MisinT110000, MisinT318300, MisinT370200, MisinT459400, MisinT496300

DNA bridging (10):
Misin01G047500 Misin01G272300 Misin02G031900 Misin02G264700 Misin03G049200 Misin04G059500 Misin11G190400 Misin12G197500 Misin18G015700 Misin19G021700

DNA bending (14):
Misin05G223000, Misin06G222100, Misin18G277800, Misin03G064900, Misin08G110800, Misin04G272100, Misin08G235700, Misin08G125900, Misin07G198800, Misin07G344000, Misin07G438000, Misin03G258100, Misin07G111700, MisinT020000

Modulation (6):
Misin01G152300, Misin02G151900, Misin02G152100, Misin02G310100, Misin05G408500, Misin06G375500

MapMan bin: Chromatin organisation > chromatin structure
Identifier: 12.1
Parent bin: Chromatin organisation
Child terms with annotated genes: Chromatin organisation > chromatin structure > DNA wrapping (86); Chromatin organisation > chromatin structure > DNA bridging (10); Chromatin organisation > chromatin structure > DNA bending (14); Chromatin organisation > chromatin structure > structure modulation (6)
